# Chlorocyclohexane and chlorobenzene degradation - Mesorhizobium japonicum MAFF 303099
KEGG pathway mlo00361
Organism: Mesorhizobium japonicum MAFF 303099 (Prokaryotes > Bacteria > Alphaproteobacteria > Mesorhizobium)
The steps and any description are KEGG's general ones. This genome's genes are matched to them by orthology.
Class: Metabolism > Xenobiotics biodegradation and metabolism

## Reactions
* 1,3,4,6-Tetrachloro-1,4-cyclohexadiene => 2,4,5-Trichloro-2,5-cyclohexadiene-1-ol. 1,3,4,6-Tetrachloro-1,4-cyclohexadiene + H2O <=> 2,4,5-Trichloro-2,5-cyclohexadiene-1-ol + Hydrochloric acid (R05369, EC 3.8.1.5). Catalysed by haloalkane dehalogenase: mlr5354.
* 2,4,5-Trichloro-2,5-cyclohexadiene-1-ol => 2,5-Dichloro-2,5-cyclohexadiene-1,4-diol. 2,4,5-Trichloro-2,5-cyclohexadiene-1-ol + H2O <=> 2,5-Dichloro-2,5-cyclohexadiene-1,4-diol + Hydrochloric acid (R05370, EC 3.8.1.5). Catalysed by haloalkane dehalogenase: mlr5354.
* Chloroacetic acid => Glycolate. Chloroacetic acid + H2O <=> Glycolate + Hydrochloric acid (R05287, EC 3.8.1.2, 3.8.1.3). Catalysed by 2-haloacid dehalogenase: mll7634, mlr7041; haloacetate dehalogenase: mlr1789, mlr9622.
* 4-Chlorocatechol => 5-Chloro-2-hydroxymuconic semialdehyde. 4-Chlorocatechol + Oxygen <=> 5-Chloro-2-hydroxymuconic semialdehyde (R05406, EC 1.13.11.2). Catalysed by catechol 2,3-dioxygenase: mlr0078.
* beta-1,2,3,4,5,6-Hexachlorocyclohexane => beta-2,3,4,5,6-Pentachlorocyclohexanol. beta-1,2,3,4,5,6-Hexachlorocyclohexane + H2O <=> beta-2,3,4,5,6-Pentachlorocyclohexanol + Hydrochloric acid (R07669, EC 3.8.1.5). Catalysed by haloalkane dehalogenase: mlr5354.
* beta-2,3,4,5,6-Pentachlorocyclohexanol => beta-2,3,5,6-Tetrachloro-1,4-cyclohexanediol. beta-2,3,4,5,6-Pentachlorocyclohexanol + H2O <=> beta-2,3,5,6-Tetrachloro-1,4-cyclohexanediol + Hydrochloric acid (R07670, EC 3.8.1.5). Catalysed by haloalkane dehalogenase: mlr5354.
